Lipoprotein biosynthesis (N-acyl transfer) in Methylobacterium durans

Class: Protein modification. Proteins placed by automatic annotation (unreviewed entries).

Member: apolipoprotein N-acyltransferase (EC 2.3.1.269). Genes: lnt (DK389_18750, A0A2U8WF43)
  N-terminal S-1,2-diacyl-sn-glyceryl-L-cysteinyl-[lipoprotein] + a glycerophospholipid = N-acyl-S-1,2-diacyl-sn-glyceryl-L-cysteinyl-[lipoprotein] + a 2-acyl-sn-glycero-3-phospholipid + H(+) [RHEA:48228]
